MapMan bin: Vesicle trafficking > exocytic trafficking > Exocyst complex > component EXO70
Species: Avicennia marina
Database: MapMan bin assignment (PLAZA 5.0)
Identifier: 22.5.1.1
Parent bin: Vesicle trafficking > exocytic trafficking > Exocyst complex

Genes assigned to this bin (22):
MSTRG.10280, MSTRG.10399, MSTRG.10934, MSTRG.11281, MSTRG.11340, MSTRG.11806, MSTRG.12690, MSTRG.13945, MSTRG.17894, MSTRG.18552, MSTRG.18603, MSTRG.21241, MSTRG.22537, MSTRG.22539, MSTRG.22904, MSTRG.25783, MSTRG.26746, MSTRG.27554, MSTRG.3002, MSTRG.4474, MSTRG.475, MSTRG.8239
